Fatty acid beta-oxidation in Saltatorellus ferox

Class: Lipid metabolism. Proteins placed by automatic annotation (unreviewed entries).

Member: long-chain-acyl-CoA dehydrogenase (EC 1.3.8.8); medium-chain acyl-CoA dehydrogenase (EC 1.3.8.7). Genes: Poly30_14670 (A0A518EPF1)
  a long-chain 2,3-saturated fatty acyl-CoA + oxidized [electron-transfer flavoprotein] + H(+) = a long-chain (2E)-enoyl-CoA + reduced [electron-transfer flavoprotein] [RHEA:17721]
  a medium-chain 2,3-saturated fatty acyl-CoA + oxidized [electron-transfer flavoprotein] + H(+) = a medium-chain (2E)-enoyl-CoA + reduced [electron-transfer flavoprotein] [RHEA:14477]
Member: 3-hydroxyacyl-CoA dehydrogenase (EC 1.1.1.35). Genes: fadJ (Poly30_14700, A0A518EPE8)
  a (3S)-3-hydroxyacyl-CoA + NAD(+) = a 3-oxoacyl-CoA + NADH + H(+) [RHEA:22432]
